Chloroalkane and chloroalkene degradation in Prevotella jejuni (metagenomic species pangenome msp_1784)
Subsystem of Gut microbiome atlas model msp_1784, a genome-scale metabolic model of Prevotella jejuni (metagenomic species pangenome msp_1784). It holds 5 reactions.
The model file names no subsystems; reactions are grouped by the subsystem or pathway that their identifiers have in BiGG, VMH, KEGG or MetaCyc, so a group may be only a fragment of its pathway.

1. Chloroacetaldehyde:NAD+ oxidoreductase (rxn03598), EC 1.2.1.3
   H2O + NAD + 2-Chloroethanal → NADH + 2 H+ + Chloroacetic acid  (cytosol)

2. trans-3-Chloro-2-propene-1-ol:NAD+ oxidoreductase (rxn14054), EC 1.1.1.1
   NAD + trans-3-Chloro-2-propene-1-ol ⇌ NADH + H+ + 3-Chloroallyl aldehyde  (cytosol)

3. rxn03552, EC 1.2.1.3
   H2O + 3-Chloroallyl aldehyde → 3 H+ + trans-3-Chloroacrylic acid  (cytosol)

4. cis-3-Chloro-2-propene-1-ol:NAD+ oxidoreductase (rxn14089), EC 1.1.1.1
   NAD + cis-3-Chloro-2-propene-1-ol ⇌ NADH + H+ + cis-3-Chloroallyl aldehyde  (cytosol)

5. rxn06890, EC 1.2.1.3
   H2O + cis-3-Chloroallyl aldehyde → 3 H+ + cis-3-Chloroacrylic acid  (cytosol)